Organism: Tenderia electrophaga (SeqCode). Proteins placed by automatic annotation (unreviewed entries).

Sub-pathway: L-tryptophan from chorismate
Step 1 of 5: anthranilate synthase (EC 4.1.3.27). Genes: trpE (Tel_16395, A0A0S2THE9)
  chorismate + L-glutamine = anthranilate + pyruvate + L-glutamate + H(+) [RHEA:21732]
Step 2 of 5: anthranilate phosphoribosyltransferase (EC 2.4.2.18). Genes: trpD (Tel_16405, A0A0S2THG3)
  N-(5-phospho-beta-D-ribosyl)anthranilate + diphosphate = 5-phospho-alpha-D-ribose 1-diphosphate + anthranilate [RHEA:11768]
Step 3 of 5: phosphoribosylanthranilate isomerase (EC 5.3.1.24). Genes: trpF (Tel_13375, A0A0S2TFW9)
  N-(5-phospho-beta-D-ribosyl)anthranilate = 1-(2-carboxyphenylamino)-1-deoxy-D-ribulose 5-phosphate [RHEA:21540]
Step 4 of 5: indole-3-glycerol-phosphate synthase (EC 4.1.1.48). Genes: trpC (Tel_16410, A0A0S2THJ0)
  1-(2-carboxyphenylamino)-1-deoxy-D-ribulose 5-phosphate + H(+) = (1S,2R)-1-C-(indol-3-yl)glycerol 3-phosphate + CO2 + H2O [RHEA:23476]
Step 5 of 5: tryptophan synthase (EC 4.2.1.20). Genes: trpA (Tel_13365, A0A0S2TFV8), trpB (Tel_13370, A0A0S2TFY8)
  (1S,2R)-1-C-(indol-3-yl)glycerol 3-phosphate + L-serine = D-glyceraldehyde 3-phosphate + L-tryptophan + H2O [RHEA:10532]

Pathway: L-tryptophan biosynthesis (amino-acid biosynthesis) in Tenderia electrophaga (SeqCode).
